Pathway: Nitrogen metabolism - Litorilituus sediminis
KEGG pathway lsd00910
Organism: Litorilituus sediminis (Prokaryotes > Bacteria > other Gammaproteobacteria > Litorilituus)
Derived from the reference map by orthology, which does not show that the pathway is active here.
Only part of this genome's gene assignments is listed here.
Class: Metabolism > Energy metabolism

The biological process of the nitrogen cycle is a complex interplay among different microorganisms catalyzing different reactions, where nitrogen is found in various oxidation states ranging from +5 in nitrate to -3 in ammonia. The core nitrogen cycle involves four reduction pathways and two oxidation pathways. Nitrogen fixation is the process of reducing atmospheric molecular nitrogen to ammonia, a biologically useful reduced form incorporated into amino acids and other vital compounds. The ability of fixing atmospheric nitrogen by the nitrogenase enzyme complex is present in restricted prokaryotes (diazotrophs). The other reduction pathways are assimilatory nitrate reduction and dissimilatory nitrate reduction both for conversion to ammonia, and denitrification. Denitrification is a respiration in which nitrate or nitrite is reduced as a terminal electron acceptor under low oxygen or anoxic conditions, producing gaseous nitrogen compounds (N2, NO and N2O) to the atmosphere. The two oxidation pathways are nitrification and anaerobic ammonium oxidation (anammox). Nitrification is the oxidation of ammonia (NH3) with oxygen into nitrite followed by the oxidation of nitrite into nitrate. The first step is performed by ammonia-oxidizing microorganisms (e.g., Nitrosomonas and Nitrosococcus) and the second step by nitrite-oxidizing microorganisms (e.g., Nitrobacter). Anammox is a biochemical process of oxidizing ammonium (NH4+) into dinitrogen gas (N2) using nitrite as an electron acceptor. It occurs in the anammoxosome, a membrane bound compartment inside the cytoplasm, of anammox bacteria (e.g., Planctomycetes).

## Denitrification, nitrate => nitrogen (module M00529, complete in this genome)
Step 1: Nitrate <=> Nitrite. Nitrite + Acceptor + H2O <=> Nitrate + Reduced acceptor (R00798, EC 1.7.99.-). Catalysed by assimilatory nitrate reductase catalytic subunit: EMK97_16320; nitrate reductase (cytochrome): napA (EMK97_03605).
- Alternative to step 1: Nitrate => Nitrite. 2 Ferrocytochrome + Nitrate <=> 2 Ferricytochrome + Nitrite + H2O (R03071, EC 1.9.6.1). Catalysed by nitrate reductase (cytochrome): napA.
Step 2: Nitrite => Nitric oxide. Nitric oxide + H2O + Ferricytochrome c <=> Nitrite + Ferrocytochrome c + H+ (R00783, EC 1.7.2.1). Catalysed by nitrite reductase (NO-forming) / hydroxylamine reductase: EMK97_08035. Alternatively: Nitric oxide + H2O + Oxidized azurin <=> Nitrite + Reduced azurin + H+ (R00785, EC 1.7.2.1). Catalysed by nitrite reductase (NO-forming) / hydroxylamine reductase: EMK97_08035.
Step 3: Nitric oxide => Nitrous oxide. 2 Nitric oxide + 2 Ferrocytochrome c + 2 H+ <=> Nitrous oxide + 2 Ferricytochrome c + H2O (R00294, EC 1.7.2.5). Catalysed by nitric oxide reductase subunit B: EMK97_13875.
Step 4: Nitrous oxide => Nitrogen. Nitrogen + 2 Ferricytochrome c + H2O <=> Nitrous oxide + 2 Ferrocytochrome c + 2 H+ (R02804, EC 1.7.2.4). Catalysed by nitrous-oxide reductase: EMK97_09960.

## Further reactions
- Nitrite => Ammonia. Ammonia + 3 NAD+ + 2 H2O <=> Nitrite + 3 NADH + 3 H+ (R00787, EC 1.7.1.15). Catalysed by nitrite reductase (NADH) large subunit: EMK97_16300; nitrite reductase (NADH) small subunit: nirD (EMK97_16305).
- Ammonia => L-Glutamine. ATP + L-Glutamate + Ammonia <=> ADP + Orthophosphate + L-Glutamine (R00253, EC 6.3.1.2). Catalysed by glutamine synthetase: EMK97_09765.
- L-Glutamate <=> Ammonia. L-Glutamate + NAD+ + H2O <=> 2-Oxoglutarate + Ammonia + NADH + H+ (R00243, EC 1.4.1.2). Catalysed by glutamate dehydrogenase: EMK97_02510.
- L-Glutamate <=> Ammonia. L-Glutamate + NADP+ + H2O <=> 2-Oxoglutarate + Ammonia + NADPH + H+ (R00248, EC 1.4.1.13). Catalysed by glutamate synthase (NADPH) large chain: EMK97_15180; glutamate synthase (NADPH) small chain: EMK97_15175.
- L-Glutamine => L-Glutamate. 2 L-Glutamate + NADP+ <=> L-Glutamine + 2-Oxoglutarate + NADPH + H+ (R00114, EC 1.4.1.13). Catalysed by glutamate synthase (NADPH) large chain: EMK97_15180; glutamate synthase (NADPH) small chain: EMK97_15175.
- CO2 => HCO3-. HCO3- + H+ <=> CO2 + H2O (R10092, EC 4.2.1.1). Catalysed by carbonic anhydrase: EMK97_04730.
- Hydroxylamine => Ammonia. Ammonia + NAD+ + H2O <=> Hydroxylamine + NADH + H+ (R00143, EC 1.7.99.1). Catalysed by nitrite reductase (NO-forming) / hydroxylamine reductase: EMK97_08035.
- Nitrile => Ammonia. Nitrile + 2 H2O <=> Carboxylate + Ammonia (R00540, EC 3.5.5.1). Catalysed by nitrilase: EMK97_10955.

## Other genes on the map
- EMK97_16310: NarK family nitrate/nitrite MFS transporter [K02575]

## Modules complete in this genome
- Denitrification, nitrate => nitrogen (M00529)
- Dissimilatory nitrate reduction, nitrate => ammonia (M00530)
